A KEGG organism pathway
Organism: Nocardia sp. CS682 (Prokaryotes > Bacteria > Actinomycetota > Nocardia)
Derived from the reference map by orthology, which does not show that the pathway is active here.

[Reactions]
- Chorismate <=> Isochorismate (R01717, EC 5.4.4.2). Catalysed by isochorismate synthase: DMB37_19670.
- (2S,3S)-2,3-Dihydro-2,3-dihydroxybenzoate => 2,3-Dihydroxybenzoate. (2S,3S)-2,3-Dihydro-2,3-dihydroxybenzoate + NAD+ <=> 2,3-Dihydroxybenzoate + NADH + H+ (R01505, EC 1.3.1.28). Catalysed by 2,3-dihydro-2,3-dihydroxybenzoate dehydrogenase: DMB37_11915.
- 2,3-Dihydroxybenzoate => Enterochelin. 6 ATP + 3 2,3-Dihydroxybenzoate + 3 L-Serine <=> Enterochelin + 6 AMP + 6 Diphosphate (R07644, EC 6.3.2.14). Catalysed by enterobactin synthetase component D / holo-[acyl-carrier protein] synthase: DMB37_09240; 2,3-dihydroxybenzoate---[aryl-carrier protein] ligase: entE (DMB37_11920); L-serine---[L-seryl-carrier protein] ligase: DMB37_13480.
- Isochorismate => Salicylate. Isochorismate <=> Salicylate + Pyruvate (R06602, EC 4.2.99.21). Catalysed by salicylate synthetase: DMB37_24460.

[Other genes on the map]
- /: holo-[acyl-carrier protein] synthase [EC:6.3.2.14 2.7.8.7]
- DMB37_24465: 2,3-dihydroxybenzoate-AMP ligase [K04787; EC 6.3.2.-]
- DMB37_24470: non-ribosomal peptide synthetase [K04788]
- DMB37_25260: non-ribosomal peptide synthetase [K04789]
- DMB37_25250: polyketide synthase [K04790]
- DMB37_25255: polyketide synthase [K04791]
- DMB37_25265: non-ribosomal peptide synthetase [K04792]
- DMB37_25235: lysine 6-monooxygenase [K04793]

This pathway is Biosynthesis of siderophore group nonribosomal peptides - Nocardia sp. CS682.
KEGG pathway noz01053
Class: Metabolism > Metabolism of terpenoids and polyketides
